Hydrolases: acting on acid anhydrides (EC 3.6) in the metabolic network bigg_iJO1366 of Escherichia coli (strain K12)

- Guanosine-5'-triphosphate,3'-diphosphate diphosphatase (GTPDPDP): guanosine 3'-diphosphate 5'-triphosphate + H2O => guanosine 3',5'-bis(diphosphate) + H(+) + phosphate [cytoplasm]. Genes: gpp. EC 3.6.1.40
- Inorganic triphosphatase (PPA2): triphosphate + H2O => diphosphate + phosphate [cytoplasm]. Genes: umpG or ppx. EC 3.6.1.25
- Thiamin pyrophosphatase (TDP): thiamine diphosphate + H2O => H(+) + thiamine phosphate + phosphate [cytoplasm]. Genes: nudJ. EC 3.6.1.15
- GDP-mannose phyrophosphatase (GDPMNP): GDP-alpha-D-mannose + H2O => GMP + alpha-D-mannose 1-phosphate + 2 H(+) [cytoplasm]. Genes: nudK. EC 3.6.1.21
- Inorganic diphosphatase (PPA): diphosphate + H2O => H(+) + 2 phosphate [cytoplasm]. Genes: umpG or ppa or ppx. EC 3.6.1.1
- NAD diphosphatase (NADDP): NAD(+) + H2O => AMP + 2 H(+) + beta-nicotinamide D-ribonucleotide [cytoplasm]. Genes: ligA or nudC. EC 3.6.1.22
- Nucleoside-triphosphatase (dITP) (NTP11): dITP + H2O => H(+) + dIDP + phosphate [cytoplasm]. Genes: yjjX. EC 3.6.1.15
- Nucleoside triphosphate pyrophosphorylase (dgtp) (NTPP1): dGTP + H2O => diphosphate + H(+) + dGMP [cytoplasm]. Genes: mazG or mutT. EC 3.6.1.55, 3.6.1.8
- Nucleoside triphosphate pyrophosphorylase (ditp) (NTPP10): dITP + H2O => diphosphate + dIMP + H(+) [cytoplasm]. Genes: rdgB. EC 3.6.1.66
- Nucleoside triphosphate pyrophosphorylase (atp) (NTPP6): ATP + H2O => diphosphate + AMP + H(+) [cytoplasm]. Genes: mazG. EC 3.6.1.8
- Phosphoribosyl-ATP pyrophosphatase (PRATPP): 1-(5-Phosphoribosyl)-ATP + H2O => diphosphate + H(+) + 1-(5-Phosphoribosyl)-AMP [cytoplasm]. Genes: hisI. EC 3.6.1.31
- UDP-N-acetyl-D-galactosamine pyrophosphohydrolase (periplasm) (UACGALPpp): UDP-N-acetyl-alpha-D-galactosamine + H2O => UMP + N-acetyl-alpha-D-galactosamine 1-phosphate + 2 H(+) [periplasmic space]. Genes: ushA. EC 3.6.1.45
- UDP-N-acetyl-D-glucosamine pyrophosphohydrolase (periplasm) (UACGAMPpp): UDP-N-acetyl-alpha-D-glucosamine + H2O => UMP + N-acetyl-alpha-D-glucosamine 1-phosphate + 2 H(+) [periplasmic space]. Genes: ushA. EC 3.6.1.45
- UDP-D-glucuronate pyrophosphohydrolase (periplasm) (UGLCURPpp): UDP-alpha-D-glucuronate + H2O => 1-phospho-alpha-D-glucuronate + UMP + 2 H(+) [periplasmic space]. Genes: ushA. EC 3.6.1.45
- UDPgalactose pyrophosphohydrolase (UDPGALPpp): UDP-alpha-D-galactose + H2O => UMP + alpha-D-galactose 1-phosphate + 2 H(+) [periplasmic space]. Genes: ushA. EC 3.6.1.45
- UDP-sugar hydrolase (USHD): UDP-2-N,3-O-bis[(3R)-3-hydroxytetradecanoyl]-alpha-D-glucosamine + H2O => UMP + 2 H(+) + 2-N,3-O-bis[(3R)-3-hydroxytetradecanoyl]-alpha-D-glucosaminyl 1-phosphate [cytoplasm]. Genes: lpxH. EC 3.6.1.54
- Dihydroneopterin monophosphate dephosphorylase (DNMPPA): 7,8-dihydroneopterin 3'-phosphate + H2O => a 7,8-dihydroneopterin + phosphate [cytoplasm]. EC 3.6.1, 3.6.1.-
- UDPglucose pyrophosphohydrolase (UDPGPpp): UDP-alpha-D-glucose + H2O => UMP + D-glucopyranose 1-phosphate + 2 H(+) [periplasmic space]. Genes: ushA. EC 3.6.1.45
- ATP maintenance requirement (ATPM/NTP1): ATP + H2O => ADP + H(+) + phosphate [cytoplasm]. Genes: rsgA or hscC. EC 3.6.4.13, 5.6.2.4, 3.6.4.12, 5.6.2.3
- CDP-Diacylglycerol pyrophostatase (n-C14:0) (CDAPPA140): CDP-1,2-ditetradecanoylglycerol + H2O => CMP + 2 H(+) + dimyristoyl phosphatidic acid [cytoplasm]. Genes: cdh. EC 3.6.1.26
- CDP-Diacylglycerol pyrophostatase (n-C14:1) (CDAPPA141): CDP-1,2-ditetradec-7-enoylglycerol + H2O => CMP + H(+) + 1,2-ditetradec-7-enoyl-sn-glycerol 3-phosphate [cytoplasm]. Genes: cdh. EC 3.6.1.26
- CDP-Diacylglycerol pyrophostatase (n-C16:0) (CDAPPA160): 1,2-dihexadecanoyl-sn-glycero-3-CDP + H2O => CMP + 2 H(+) + 1,2-dihexadecanoyl-sn-glycero-3-phosphate [cytoplasm]. Genes: cdh. EC 3.6.1.26
- CDP-Diacylglycerol pyrophostatase (n-C16:1) (CDAPPA161): CDP-1,2-dihexadec-9-enoylglycerol + H2O => CMP + H(+) + 1,2-dihexadec-9-enoyl-sn-glycerol 3-phosphate [cytoplasm]. Genes: cdh. EC 3.6.1.26
- CDP-Diacylglycerol pyrophostatase (n-C18:0) (CDAPPA180): CDP-1,2-dioctadecanoylglycerol + H2O => CMP + 3-(Phosphonooxy)-1,2-propanediyl dioctadecanoate [cytoplasm]. Genes: cdh. EC 3.6.1.26
- CDP-Diacylglycerol pyrophostatase (n-C18:1) (CDAPPA181): CDP-1,2-dioctadec-11-enoylglycerol + H2O => CMP + H(+) + 1,2-dioctadec-11-enoyl-sn-glycerol 3-phosphate [cytoplasm]. Genes: cdh. EC 3.6.1.26
- GDP-mannose mannosyl hydrolase (GDPMNH): GDP-alpha-D-mannose + H2O => GDP + D-mannose + H(+) [cytoplasm]. Genes: gmm. EC 3.6.1
- Gp4G hydrolase (GP4GH): P(1),P(4)-bis(5'-guanosyl) tetraphosphate + H2O => 2 GDP + 2 H(+) [cytoplasm]. Genes: apaH. EC 3.6.1.41
- Nucleoside-triphosphatase (XTP) (NTP12): XTP + H2O => H(+) + XDP + phosphate [cytoplasm]. Genes: yjjX. EC 3.6.1.73
- Nucleoside-triphosphatase (GTP) (periplasm) (NTP3pp): GTP + H2O => GDP + H(+) + phosphate [periplasmic space]. Genes: appA. EC 3.6.5.n1, 3.6.5.4, 3.6.5.2, 3.6.5.3
- Nucleoside-triphosphatase (GTP) (NTP3): GTP + H2O => GDP + H(+) + phosphate [cytoplasm]. Genes: rsgA. EC 3.6.5.n1, 3.6.5.4, 3.6.5.2, 3.6.5.3
- Nucleoside-triphosphatase (CTP) (NTP5): CTP + H2O => CDP + H(+) + phosphate [cytoplasm]. Genes: rsgA. EC 3.6.1.5, 3.6.1.15
- Nucleoside triphosphate pyrophosphorylase (xtp) (NTPP11): XTP + H2O => XMP + diphosphate + H(+) [cytoplasm]. Genes: rdgB. EC 3.6.1.66
- Nucleoside triphosphate pyrophosphorylase (gtp) (NTPP2): GTP + H2O => GMP + diphosphate + H(+) [cytoplasm]. Genes: mazG or mutT. EC 3.6.1.55, 3.6.1.8
- Nucleoside triphosphate pyrophosphorylase (ctp) (NTPP4): CTP + H2O => CMP + diphosphate + H(+) [cytoplasm]. Genes: mazG or nudG. EC 3.6.1.65, 3.6.1.8
- Nucleoside triphosphate pyrophosphorylase (utp) (NTPP8): UTP + H2O => diphosphate + UMP + H(+) [cytoplasm]. Genes: mazG. EC 3.6.1.8
- Nucleoside triphosphate pyrophosphorylase (itp) (NTPP9): ITP + H2O => IMP + diphosphate + H(+) [cytoplasm]. Genes: rdgB. EC 3.6.1.66
- Nucleoside-triphosphatase (ITP) (NTP10): ITP + H2O => IDP + H(+) + phosphate [cytoplasm]. Genes: rsgA or yjjX. EC 3.6.1.73
- Ap4A hydrolase (AP4AH): P(1),P(4)-bis(5'-adenosyl) tetraphosphate + H2O => 2 ADP + 2 H(+) [cytoplasm]. Genes: apaH. EC 3.6.1.41
- CDP-Diacylglycerol pyrophostatase (n-C12:0) (CDAPPA120): CDP-1,2-didodecanoylglycerol + H2O => CMP + H(+) + 1,2-didodecanoyl-sn-glycerol 3-phosphate [cytoplasm]. Genes: cdh. EC 3.6.1.26
- ADPribose diphosphatase (ADPRDP): ADP-beta-D-ribose + H2O => alpha-D-ribofuranose 5-phosphate + AMP + 2 H(+) [cytoplasm]. Genes: nudF or nudE. EC 3.6.1.13
- Dihydroneopterin triphosphate pyrophosphatase (DNTPPA): 7,8-dihydroneopterin 3'-triphosphate + H2O => diphosphate + 7,8-dihydroneopterin 3'-phosphate + H(+) [cytoplasm]. Genes: mutT or nudB. EC 3.6.1.67
- 2-Methyl-4-amino-5-hydroxymethylpyrimidine diphosphatase (2MAHMP): 4-amino-2-methyl-5-(diphosphooxymethyl)pyrimidine + H2O => 4-amino-2-methyl-5-(phosphooxymethyl)pyrimidine + H(+) + phosphate [cytoplasm]. Genes: cof or nudJ. EC 3.6.1
- Ap5A hydrolase (AP5AH): P(1),P(5)-bis(5'-adenosyl) pentaphosphate + H2O => ADP + ATP + 2 H(+) [cytoplasm]. Genes: apaH. EC 3.6.1.41
- Nucleoside triphosphate pyrophosphorylase (datp) (NTPP5): dATP + H2O => diphosphate + H(+) + dAMP [cytoplasm]. Genes: mazG or nudB. EC 3.6.1.8
- Nucleoside triphosphate pyrophosphorylase (dctp) (NTPP3): dCTP + H2O => diphosphate + H(+) + dCMP [cytoplasm]. Genes: nudI or mazG or nudG. EC 3.6.1.12, 3.6.1.9, 3.6.1.23, 3.6.1.65
- Nucleoside triphosphate pyrophosphorylase (dttp) (NTPP7): dTTP + H2O => diphosphate + H(+) + dTMP [cytoplasm]. Genes: nudI or mazG. EC 3.6.1.9, 3.6.1.23, 3.6.1.8
- DUTP diphosphatase (DUTPDP): dUTP + H2O => diphosphate + H(+) + dUMP [cytoplasm]. Genes: dut or nudI. EC 3.6.1.23, 3.6.1.9
